Organism: Flavobacterium nitrogenifigens. Proteins placed by automatic annotation (unreviewed entries).

Member: molybdopterin adenylyltransferase (EC 2.7.7.75). Genes: SAMN06265220_103474 (A0A521DUK0), HNP37_002081 (A0A7W7IY71)
  molybdopterin + ATP + H(+) = adenylyl-molybdopterin + diphosphate [RHEA:31331]
Member: molybdopterin molybdotransferase (EC 2.10.1.1). Genes: SAMN06265220_103467 (A0A521DUD6), HNP37_002074 (A0A7W7IWS3)
  adenylyl-molybdopterin + molybdate = Mo-molybdopterin + AMP + H(+) [RHEA:35047]
Member: GTP 3',8-cyclase (EC 4.1.99.22). Genes: SAMN06265220_103475 (A0A521DUL4), HNP37_002082 (A0A7W7N841)
  GTP + AH2 + S-adenosyl-L-methionine = (8S)-3',8-cyclo-7,8-dihydroguanosine 5'-triphosphate + 5'-deoxyadenosine + L-methionine + A + H(+) [RHEA:49576]

Pathway: molybdopterin biosynthesis (cofactor biosynthesis) in Flavobacterium nitrogenifigens.
